AGORA2 Yersinia frederiksenii ATCC 33641: Purine synthesis
Organism: Yersinia frederiksenii ATCC 33641
13 reactions and 13 genes.

1. adenylsuccinate lyase, EC 4.3.2.2
   N6-(1,2-Dicarboxyethyl)-AMP ⇌ AMP + Fumarate  (cytosol)
   Genes: 349966.3.peg.3456

2. adenylosuccinate lyase, EC 4.3.2.2
   (S)-2-[5-Amino-1-(5-phospho-D-ribosyl)imidazole-4-carboxamido]succinate ⇌ 5-Amino-1-(5-Phospho-D-ribosyl)imidazole-4-carboxamide + Fumarate  (cytosol)
   Genes: 349966.3.peg.3456

3. Phosphoribosylaminoimidazolecarboxamide Formyltransferase, EC 2.1.2.3
   10-Formyltetrahydrofolate + 5-Amino-1-(5-Phospho-D-ribosyl)imidazole-4-carboxamide ⇌ 5-Formamido-1-(5-phospho-D-ribosyl)imidazole-4-carboxamide + 5,6,7,8-Tetrahydrofolate  (cytosol)
   Genes: 349966.5.4170_12.peg

4. IMP Cyclohydrolase, EC 2.1.2.3, 3.5.4.10
   Water + IMP ⇌ 5-Formamido-1-(5-phospho-D-ribosyl)imidazole-4-carboxamide  (cytosol)
   Genes: 349966.5.4170_12.peg

5. Glutamine Phosphoribosyldiphosphate Amidotransferase, EC 2.4.2.14
   L-glutamine + Water + 5-Phospho-alpha-D-ribose 1-diphosphate → L-glutamate + Diphosphate + 5-Phospho-beta-D-ribosylamine  (cytosol)
   Genes: 349966.5.2150.peg

6. phosphoribosylglycinamide synthetase, EC 6.3.4.13
   ATP + Glycine + 5-Phospho-beta-D-ribosylamine → ADP + N1-(5-Phospho-D-ribosyl)glycinamide + proton + hydrogenphosphate  (cytosol)
   Genes: 349966.5.4169.peg

7. phosphoribosylglycinamide formyltransferase, irreversible, EC 2.1.2.2
   10-Formyltetrahydrofolate + N1-(5-Phospho-D-ribosyl)glycinamide → N2-Formyl-N1-(5-phospho-D-ribosyl)glycinamide + proton + 5,6,7,8-Tetrahydrofolate  (cytosol)
   Genes: 349966.5.1572_3.peg or 349966.5.2515_4.peg

8. Phosphoribosylformylglycinamidine Synthase, EC 6.3.5.3
   ATP + N2-Formyl-N1-(5-phospho-D-ribosyl)glycinamide + L-glutamine + Water → ADP + 2-(Formamido)-N1-(5-phospho-D-ribosyl)acetamidine + L-glutamate + proton + hydrogenphosphate  (cytosol)
   Genes: 349966.5.1662_5_6.peg or 349966.5.1662_5_6.peg

9. phosphoribosylaminoimidazole synthase, EC 6.3.3.1
   ATP + 2-(Formamido)-N1-(5-phospho-D-ribosyl)acetamidine → ADP + 5-amino-1-(5-phospho-D-ribosyl)imidazole + 2 proton + hydrogenphosphate  (cytosol)
   Genes: 349966.5.1571_8.peg

10. Phosphoribosylaminoimidazole carboxylase, EC 4.1.1.21
   5-amino-1-(5-phospho-D-ribosyl)imidazole + ATP + Bicarbonate → 5-amino-1-(5-phospho-D-ribosyl)imidazole-4-carboxylate + ADP + proton + hydrogenphosphate  (cytosol)
   Genes: 349966.5.4381_9.peg or 349966.5.4382_22.peg

11. phosphoribosylaminoimidazolesuccinocarboxamide synthase, EC 6.3.2.6
   5-amino-1-(5-phospho-D-ribosyl)imidazole-4-carboxylate + L-aspartate + ATP → (S)-2-[5-Amino-1-(5-phospho-D-ribosyl)imidazole-4-carboxamido]succinate + ADP + proton + hydrogenphosphate  (cytosol)
   Genes: 349966.5.1560_10.peg

12. GAR transformylase-T, EC 2.1.2.-
   ATP + Formate + N1-(5-Phospho-D-ribosyl)glycinamide → ADP + N2-Formyl-N1-(5-phospho-D-ribosyl)glycinamide + proton + hydrogenphosphate  (cytosol)
   Genes: g.1009.peg.3045

13. Insosine Kinase, EC 2.7.1.73
   ATP + Inosine → ADP + proton + IMP  (cytosol)
   Genes: g.1009.peg.634

Genes: 349966.3.peg.3456, 349966.5.4170_12.peg, 349966.5.4381_9.peg, 349966.5.4382_22.peg, 349966.5.1572_3.peg, 349966.5.2515_4.peg, g.1009.peg.3045, 349966.5.2150.peg, g.1009.peg.634, 349966.5.4169.peg, 349966.5.1571_8.peg, 349966.5.1560_10.peg, 349966.5.1662_5_6.peg